One subsystem of AGORA2 Clostridium sporosphaeroides DSM 1294, a genome-scale metabolic model of Clostridium sporosphaeroides DSM 1294, version 2.01: 4 reactions and 5 genes.

1. 2-dehydro-3-deoxy-6-phosphogalactonate aldolase, EC 4.1.2.21
   2-Dehydro-3-deoxy-D-galactonate 6-phosphate ⇌ Glyceraldehyde 3-phosphate + Pyruvate  (cytosol)
   Genes: g.29574.CDS.10

2. galactose-6-phosphate isomerase, EC 5.3.1.26
   6-Phospho-D-galactose ⇌ D-Tagatose 6-phosphate  (cytosol)
   Genes: g.29574.CDS.2261

3. UTP-Glucose-1-Phosphate Uridylyltransferase, EC 2.7.7.9
   D-Glucose 1-phosphate + H+ + UTP ⇌ Diphosphate + UDPglucose  (cytosol)
   Genes: g.29574.CDS.1908

4. UDPglucose 4-Epimerase, EC 5.1.3.2
   UDPglucose ⇌ UDP-D-galactose(2-)  (cytosol)
   Genes: g.29574.CDS.2366 or g.29574.CDS.801

Subsystem: Galactose metabolism